Cysteine Metabolism in Bifidobacterium callitrichos DSM 23973
Subsystem of EMBL GEMs Bifidobacterium callitrichos DSM 23973, a genome-scale metabolic model of Bifidobacterium callitrichos DSM 23973. It holds 9 reactions and 9 genes.
The model file names no subsystems; reactions are grouped by the subsystem or pathway that their identifiers have in BiGG, VMH, KEGG or MetaCyc, so a group may be only a fragment of its pathway.

- Cys-Gly + H2O → L-Cysteine + Glycine in the cytosol. Alanyl aminopeptidase (cys-gly) (EC 3.4.13.18), encoded by WP_043166824.1.
- L-Cysteine + H2O → Hydrogen sulfide + Ammonium + Pyruvate in the cytosol. Cysteine Desulfhydrase (EC 4.4.1.8), encoded by WP_043164656.1 or WP_043164927.1.
- O-Acetyl-L-serine + Hydrogen sulfide → Acetate + L-Cysteine + H+ in the cytosol. Cysteine synthase (EC 2.5.1.65), encoded by EMB92_RS01535.
- 2-Oxoglutarate + L-Cysteine ⇌ L-Glutamate + Mercaptopyruvate in the cytosol. Cysteine transaminase (EC 2.6.1.3), encoded by WP_043167131.1.
- H2O + Adenosine 3',5'-bisphosphate → AMP + Phosphate in the cytosol. 3',5'-bisphosphate nucleotidase (EC 3.1.3.7), no gene assigned.
- ATP + GTP + H2O + Sulfate → Adenosine 5'-phosphosulfate + GDP + Phosphate + Diphosphate in the cytosol. Sulfate adenyltransferase (EC 2.7.7.4), encoded by tuf.
- Adenosine 5'-phosphosulfate + ATP → ADP + H+ + 3'-Phosphoadenylyl sulfate in the cytosol. Adenylyl-sulfate kinase (EC 2.7.1.25), encoded by WP_081887271.1.
- Acetyl-CoA + L-Serine ⇌ O-Acetyl-L-serine + Coenzyme A in the cytosol. Serine O-acetyltransferase (EC 2.3.1.30), encoded by WP_052119319.1.
- O-Acetyl-L-serine + Thiosulfate → Acetate + S-Sulfo-L-cysteine in the cytosol. O-acetyl-L-serine sulfhydrylase (EC 2.5.1.47), encoded by WP_081887358.1.